Base excision repair - Chloroflexus aggregans
KEGG pathway cag03410
Organism: Chloroflexus aggregans (Prokaryotes > Bacteria > Chloroflexota > Chloroflexus)
Derived from the reference map by orthology, which does not show that the pathway is active here.
Class: Genetic Information Processing > Replication and repair

Base excision repair (BER) is the predominant DNA damage repair pathway for the processing of small base lesions, derived from oxidation and alkylation damages. BER is normally defined as DNA repair initiated by lesion-specific DNA glycosylases and completed by either of the two sub-pathways: short-patch BER where only one nucleotide is replaced and long-patch BER where 2-13 nucleotides are replaced. Each sub-pathway of BER relies on the formation of protein complexes that assemble at the site of the DNA lesion and facilitate repair in a coordinated fashion. This process of complex formation appears to provide an increase in specificity and efficiency to the BER pathway, thereby facilitating the maintenance of genome integrity by preventing the accumulation of highly toxic repair intermediates.

Genes:
* Cagg_2551: deoxyribonuclease IV [K01151; EC 3.1.21.2]
* Cagg_3657: DNA-3-methyladenine glycosylase II [K01247; EC 3.2.2.21]
* Cagg_3660: DNA ligase (NAD+) [K01972; EC 6.5.1.2]
* Cagg_3590: DNA polymerase I [K02335; EC 2.7.7.7]
* Cagg_2531: HhH-GPD family protein [K03575; EC 3.2.2.31]
* Cagg_1887: single-stranded-DNA-specific exonuclease [K07462; EC 3.1.-.-]
* Cagg_1584: formamidopyrimidine-DNA glycosylase [K10563; EC 3.2.2.23, 4.2.99.18]
* Cagg_1407: endonuclease III [K10773; EC 3.2.2.-, 4.2.99.18]
